Ndufb2
Organism: Mus musculus (translated from human by orthology)
Evidence: text mining, prediction, high-throughput screens or automatic expansion of pathway diagrams; not curated as such by hand
Identifier: Q9CPU2
Protein name: NADH dehydrogenase [ubiquinone] 1 beta subcomplex subunit 2, mitochondrial

Text-mined or predicted regulation:
1. Transcription factors without a cited paper, each regulates transcription of Ndufb2: E2f1, Ets1, Hnf4a, Spi1 [PAZAR, DoRothEA confidence D]; E2f4 [ARACNe-GTEx, PAZAR, DoRothEA confidence D]